Pyrimidine synthesis in Lachnospira pectinoschiza M83
Subsystem of AGORA2 Lachnospira pectinoschiza M83, a genome-scale metabolic model of Lachnospira pectinoschiza M83, version 2.01. It holds 13 reactions and 20 genes.
Reactions are grouped by the subsystem they have in other AGORA2 strains.

reaction | equation | compartment | EC | gene rule | PMID
Carbamoyl-Phosphate Synthase (Glutamine-Hydrolysing) | 2 ATP + L-glutamine + Water + Bicarbonate → 2 ADP + Carbamoyl phosphate + L-glutamate + 2 proton + hydrogenphosphate | cytoplasm | 6.3.5.5 | (BLQ66_RS06175 or BLQ66_RS00145) and BLQ66_RS06170 | -
aspartate carbamoyltransferase | L-aspartate + Carbamoyl phosphate → N-Carbamoyl-L-aspartate + proton + hydrogenphosphate | cytoplasm | 2.1.3.2 | BLQ66_RS03210 or BLQ66_RS03205 | -
Dihydroorotase | (S)-dihydroorotate + Water ⇌ N-Carbamoyl-L-aspartate + proton | cytoplasm | 3.5.2.3 | BLQ66_RS07210 or BLQ66_RS08285 | -
CTP Synthase (Glutamine) | ATP + L-glutamine + Water + UTP → ADP + CTP + L-glutamate + 2 proton + hydrogenphosphate | cytoplasm | 6.3.4.2 | BLQ66_RS01235 | -
dihydoorotic acid dehydrogenase (quinone8) | (S)-dihydroorotate + Ubiquinone-8 → Orotate + Ubiquinol-8 | cytoplasm | 1.3.5.2 | BLQ66_RS02725 and BLQ66_RS02720 | -
Orotidine-5-phosphate pyrophosphate phosphoribosyltransferase | Orotate + 5-Phospho-alpha-D-ribose 1-diphosphate → Orotidine 5-phosphate + Diphosphate | cytoplasm | 2.4.2.10 | BLQ66_RS02735 | -
Orotidine-5-Phosphate Decarboxylase | proton + Orotidine 5-phosphate → Carbon dioxide + UMP | cytoplasm | 4.1.1.23 | BLQ66_RS02715 | -
dihydroorotic acid (menaquinone-8) | (S)-dihydroorotate + Menaquinone 8 → Menaquinol 8 + Orotate | cytoplasm | 1.3.5.2 | BLQ66_RS02725 and BLQ66_RS02720 | -
thymidine kinase GTPThymidine | GTP + Thymidine → dTMP + GDP + proton | cytoplasm | 2.7.1.21 | - | -
Uridine Kinase (ATP:Uridine) | ATP + Uridine → ADP + proton + UMP | cytoplasm | 2.7.1.213, 2.7.1.48 | BLQ66_RS09005 | -
uridine kinase (GTP:Uridine) | GTP + Uridine → GDP + proton + UMP | cytoplasm | 2.7.1.48 | BLQ66_RS09005 | -
uridine kinase (ITP:Uridine) | ITP(3-) + Uridine → proton + IDP(3-) + UMP | cytoplasm | 2.7.1.48 | BLQ66_RS09005 | -
yUMP synthetase | alpha-D-Ribose 5-phosphate + uracil ⇌ Water + Pseudouridine 5-phosphate | cytoplasm | 4.2.1.70 | (BLQ66_RS04120 and (BLQ66_RS01170 or BLQ66_RS10910 or BLQ66_RS07250)) or (unknown gene and BLQ66_RS04740 and unknown gene and BLQ66_RS05230 and unknown gene and BLQ66_RS04730) | -